Lactobacillus aviarius subsp. araffinosus DSM 20653 (Tjmoutinho/Lactobacillus): Purine metabolism
Organism: Ligilactobacillus araffinosus DSM 20653
42 reactions and 38 genes.
The model file names no subsystems; reactions are grouped by the subsystem or pathway that their identifiers have in BiGG, VMH, KEGG or MetaCyc, so a group may be only a fragment of its pathway.

- H2O + ATP -> ADP + Phosphate + H+ in the cytosol. ATP phosphohydrolase (protein-secreting) (EC 3.6.1.15, 3.6.1.3, 3.6.1.5), encoded by 1423820_._4_._peg_._347.
- H2O + Guanosine 3',5'-bis(diphosphate) -> PPi + GDP in the cytosol. guanosine-3',5'-bis(diphosphate) 3'-diphosphohydrolase (EC 3.1.7.2), encoded by 1423820_._4_._peg_._1180.
- ATP + AMP + H+ <-> 2 ADP in the cytosol. ATP:AMP phosphotransferase (EC 2.7.4.3), encoded by 1423820_._4_._peg_._31.
- ATP + Deoxyguanosine <-> ADP + H+ + dGMP in the cytosol. ATP:deoxyguanosine 5'-phosphotransferase (EC 2.7.1.113), encoded by ((1423820_._4_._peg_._648 or 1423820_._4_._peg_._868) and (1423820_._4_._peg_._648 or 1423820_._4_._peg_._868)) or (1423820_._4_._peg_._648 or 1423820_._4_._peg_._868).
- ATP + H+ + dGMP <-> ADP + dGDP in the cytosol. ATP:(d)GMP phosphotransferase (EC 2.7.4.12, 2.7.4.8), encoded by 1423820_._4_._peg_._579 or 1423820_._4_._peg_._579.
- H2O + Adenosine <-> D-Ribose + Adenine in the cytosol. Adenosine ribohydrolase (EC 3.2.2.1, 3.2.2.7, 3.2.2.8), encoded by 1423820_._4_._peg_._1170 or 1423820_._4_._peg_._936.
- H2O + Xanthosine <-> D-Ribose + XAN in the cytosol. Xanthosine ribohydrolase (EC 3.2.2.1, 3.2.2.8), encoded by 1423820_._4_._peg_._1170 or 1423820_._4_._peg_._936.
- H2O + Inosine <-> D-Ribose + HYXN in the cytosol. Inosine ribohydrolase (EC 3.2.2.1, 3.2.2.2, 3.2.2.8), encoded by 1423820_._4_._peg_._1170 or 1423820_._4_._peg_._936.
- H2O + Guanosine <-> D-Ribose + Guanine in the cytosol. Guanosine ribohydrolase (EC 3.2.2.1, 3.2.2.8), encoded by 1423820_._4_._peg_._1170 or 1423820_._4_._peg_._936.
- PRPP + Guanine -> PPi + H+ + GMP in the cytosol. GMP:diphosphate 5-phospho-alpha-D-ribosyltransferase (EC 2.4.2.22, 2.4.2.7, 2.4.2.8), encoded by 1423820_._4_._peg_._1451.
- NADPH + 2 H+ + GMP -> NADP + NH3 + IMP in the cytosol. inosine-5'-phosphate:NADP+ oxidoreductase (aminating) (EC 1.6.6.8, 1.7.1.7), encoded by 1423820_._4_._peg_._1383.
- GTP + L-Aspartate + IMP -> Phosphate + GDP + 2 H+ + Adenylosuccinate in the cytosol. IMP:L-aspartate ligase (GDP-forming) (EC 6.3.4.4), encoded by 1423820_._4_._peg_._239.
- Adenylosuccinate <-> AMP + Fumarate in the cytosol. N6-(1,2-dicarboxyethyl)AMP AMP-lyase (fumarate-forming) (EC 4.3.2.2), encoded by 1423820_._4_._peg_._240 or 1423820_._4_._peg_._240.
- SAICAR <-> H+ + Fumarate + AICAR in the cytosol. 1-(5'-Phosphoribosyl)-5-amino-4-(N-succinocarboxamide)-imidazole AMP-lyase (EC 4.3.2.2), encoded by 1423820_._4_._peg_._240 or 1423820_._4_._peg_._240.
- 10-Formyltetrahydrofolate + AICAR <-> Tetrahydrofolate + FAICAR in the cytosol. 10-Formyltetrahydrofolate:5'-phosphoribosyl-5-amino-4-imidazolecarboxamide formyltransferase (EC 2.1.2.3), encoded by 1423820_._4_._peg_._1135 and 1423820_._4_._peg_._1135.
- 10-Formyltetrahydrofolate + GAR <-> H+ + Tetrahydrofolate + N-Formyl-GAR in the cytosol. 10-Formyltetrahydrofolate:5'-phosphoribosylglycinamide formyltransferase (EC 2.1.2.2), encoded by 1423820_._4_._peg_._1134 or 1423820_._4_._peg_._1134.
- H2O + ATP + L-Glutamine + N-Formyl-GAR -> ADP + Phosphate + L-Glutamate + H+ + 5'-Phosphoribosylformylglycinamidine in the cytosol. 5'-Phosphoribosylformylglycinamide:L-glutamine amido-ligase (ADP-forming) (EC 6.3.5.3), encoded by 1423820_._4_._peg_._1129 and 1423820_._4_._peg_._1130 and 1423820_._4_._peg_._1131.
- ATP + 5'-Phosphoribosylformylglycinamidine <-> ADP + Phosphate + H+ + AIR in the cytosol. 2-(Formamido)-N1-(5-phosphoribosyl)acetamidine cyclo-ligase (ADP-forming) (EC 6.3.3.1), encoded by 1423820_._4_._peg_._1133 or 1423820_._4_._peg_._1133.
- H2O + IMP <-> FAICAR in the cytosol. IMP 1,2-hydrolase (decyclizing) (EC 2.1.2.3, 3.5.4.10), encoded by 1423820_._4_._peg_._1135 and 1423820_._4_._peg_._1135.
- H2O + NAD + IMP <-> NADH + H+ + XMP in the cytosol. IMP:NAD+ oxidoreductase (EC 1.1.1.205), encoded by 1423820_._4_._peg_._294.
- H2O + ATP + L-Glutamine + XMP -> PPi + AMP + L-Glutamate + 3 H+ + GMP in the cytosol. Xanthosine-5'-phosphate:L-glutamine amido-ligase (AMP-forming) (EC 6.3.5.2), no gene assigned.
- ATP + H+ + GMP <-> ADP + GDP in the cytosol. ATP:GMP phosphotransferase (EC 2.7.4.8), encoded by 1423820_._4_._peg_._579 or 1423820_._4_._peg_._579.
- PRPP + HYXN -> PPi + H+ + IMP in the cytosol. IMP:diphosphate phospho-D-ribosyltransferase (EC 2.4.2.8), encoded by 1423820_._4_._peg_._1451.
- PRPP + XAN -> PPi + H+ + XMP in the cytosol. XMP:pyrophosphate phosphoribosyltransferase (EC 2.4.2.22, 2.4.2.8), encoded by 1423820_._4_._peg_._1451 or 1423820_._4_._peg_._1382.
- H2O + H+ + Adenine -> NH3 + HYXN in the cytosol. Adenine aminohydrolase (EC 3.5.4.2), encoded by 1423820_._4_._peg_._490.
- PRPP + Adenine -> PPi + AMP + H+ in the cytosol. AMP:diphosphate phospho-D-ribosyltransferase (EC 2.4.2.7, 2.4.2.8), encoded by 1423820_._4_._peg_._599.
- H2O + L-Glutamine + PRPP -> PPi + L-Glutamate + H+ + 5-Phosphoribosylamine in the cytosol. 5-phosphoribosylamine:diphosphate phospho-alpha-D-ribosyltransferase (glutamate-amidating) (EC 2.4.2.14), encoded by 1423820_._4_._peg_._1132.
- ATP + Glycine + 5-Phosphoribosylamine -> ADP + Phosphate + H+ + GAR in the cytosol. 5-Phospho-D-ribosylamine:glycine ligase (ADP-forming) (EC 6.3.4.13), encoded by 1423820_._4_._peg_._1136.
- ATP + L-Aspartate + 5'-Phosphoribosyl-4-carboxy-5-aminoimidazole -> ADP + Phosphate + H+ + SAICAR in the cytosol. 1-(5-Phosphoribosyl)-5-amino-4-carboxyimidazole:L-aspartate ligase (ADP-forming) (EC 6.3.2.6), encoded by 1423820_._4_._peg_._1128 or 1423820_._4_._peg_._1133.
- H2O + ADPribose -> AMP + 2 H+ + ribose-5-phosphate in the cytosol. ADPribose ribophosphohydrolase (EC 3.6.1.-, 3.6.1.13, 3.6.1.21), encoded by 1423820_._4_._peg_._1036.
- ATP + Deoxyadenosine <-> ADP + H+ + dAMP in the cytosol. ATP:deoxyadenosine 5'-phosphotransferase (EC 2.7.1.76), encoded by (1423820_._4_._peg_._648 or 1423820_._4_._peg_._868) and (1423820_._4_._peg_._648 or 1423820_._4_._peg_._868).
- ATP + H+ + dAMP <-> ADP + dADP in the cytosol. ATP:dAMP phosphotransferase (EC 2.7.4.11, 2.7.4.3), encoded by 1423820_._4_._peg_._31.
- ADP + trdrd -> H2O + dADP + trdox in the cytosol. 2'-Deoxyadenosine 5'-diphosphate:oxidized-thioredoxin 2'-oxidoreductase (EC 1.17.4.1), encoded by 1423820_._4_._peg_._537 and 1423820_._4_._peg_._538 and 1423820_._4_._peg_._539.
- ATP + GTP <-> AMP + 2 H+ + Guanosine 5'-triphosphate,3'-diphosphate in the cytosol. ATP:GTP 3'-diphosphotransferase (EC 2.7.6.5), encoded by 1423820_._4_._peg_._1180 or 1423820_._4_._peg_._891.
- H2O + 2 H+ + Urea -> CO2 + 2 NH3 in the cytosol. Urea amidohydrolase (EC 3.5.1.5), encoded by (1423820_._4_._peg_._417 and 1423820_._4_._peg_._418 and 1423820_._4_._peg_._419) or 1423820_._4_._peg_._422.
- H2O + 2',3'-Cyclic AMP -> H+ + 3'-AMP in the cytosol. 2',3'-Cyclic AMP 3'-nucleotidohydrolase (EC 3.1.4.16), encoded by 1423820_._4_._peg_._1340.
- H2O + 2',3'-Cyclic GMP -> H+ + Gp in the cytosol. 2',3'-Cyclic GMP 3'-nucleotidohydrolase (EC 3.1.4.16), encoded by 1423820_._4_._peg_._1340.
- ATP + Adenosine <-> ADP + AMP + H+ in the cytosol. ATP:adenosine 5'-phosphotransferase (EC 2.7.1.20, 2.7.1.74), encoded by 1423820_._4_._peg_._628.
- GDP + trdrd -> H2O + dGDP + trdox in the cytosol. 2'-Deoxyguanosine 5'-diphosphate:oxidized-thioredoxin 2'-oxidoreductase (EC 1.17.4.1), encoded by 1423820_._4_._peg_._537 and 1423820_._4_._peg_._538 and 1423820_._4_._peg_._539.
- ATP + CO2 + NH3 <-> ADP + 2 H+ + Carbamoylphosphate in the cytosol. ATP:carbamate phosphotransferase (EC 2.7.2.2), encoded by 1423820_._4_._peg_._1209.
- H2O + 5-Hydroxyisourate -> H+ + 5-Hydroxy-2-oxo-4-ureido-2,5-dihydro-1H-imidazole-5-carboxylate in the cytosol. 5-Hydroxyisourate amidohydrolase (EC 3.5.2.17), encoded by 1423820_._4_._peg_._1142.
- 5-Hydroxy-2-oxo-4-ureido-2,5-dihydro-1H-imidazole-5-carboxylate -> CO2 + (R)-Allantoin in the cytosol. rxn04457, no gene assigned.

Genes: 1423820_._4_._peg_._1451, 1423820_._4_._peg_._347, 1423820_._4_._peg_._240, 1423820_._4_._peg_._1180, 1423820_._4_._peg_._1383, 1423820_._4_._peg_._31, 1423820_._4_._peg_._490, 1423820_._4_._peg_._648, 1423820_._4_._peg_._868, 1423820_._4_._peg_._1170, 1423820_._4_._peg_._936, 1423820_._4_._peg_._599, 1423820_._4_._peg_._1132, 1423820_._4_._peg_._239, 1423820_._4_._peg_._579, 1423820_._4_._peg_._1128, 1423820_._4_._peg_._1133, 1423820_._4_._peg_._1382, 1423820_._4_._peg_._1135, 1423820_._4_._peg_._1036, 1423820_._4_._peg_._1136, 1423820_._4_._peg_._537, 1423820_._4_._peg_._538, 1423820_._4_._peg_._539, 1423820_._4_._peg_._891, 1423820_._4_._peg_._417, 1423820_._4_._peg_._418, 1423820_._4_._peg_._419, 1423820_._4_._peg_._422, 1423820_._4_._peg_._1340, 1423820_._4_._peg_._294, 1423820_._4_._peg_._1129, 1423820_._4_._peg_._1130, 1423820_._4_._peg_._1131, 1423820_._4_._peg_._628, 1423820_._4_._peg_._1209, 1423820_._4_._peg_._1142, 1423820_._4_._peg_._1134